A KEGG organism pathway
Organism: Lynx rufus (bobcat) (Eukaryotes > Animals > Mammals > Carnivora)
Genes are placed on KEGG's reference pathway by orthology. The organism may not use every step.

## Interactions and regulation (reference wiring, genes placed by orthology)
* PTPN1 group (PTPN1, PTPN11, PTPRF, 124514429 [PTPN11]) inhibits INSR.
* PTPN1 group inhibits IRS1 by dephosphorylation.
* INSR activates IRS1 by phosphorylation.
* IRS1 activates PIK3CD group (PIK3CD, PIK3CB, PIK3CA, PIK3R3, PIK3R1, PIK3R2).
* PIK3CD group activates PRKCZ.
* INS indirectly activates RPS6KA6 group (RPS6KA6, RPS6KA3, RPS6KA1, RPS6KA2).
* INS activates INSR.
* RPS6KA6 group activates PPP1CB group (PPP1CB, PPP1CA, PPP1CC, PPP1R3D, PPP1R3C, PPP1R3E, PPP1R3B, PPP1R3A) by phosphorylation.
* PPP1CB group activates GYS2/GYS1 by dephosphorylation.
* GYS2/GYS1 activates Starch.
* PRKCB inhibits INSR by phosphorylation.
* MTOR activates RPS6KB2/RPS6KB1 by phosphorylation.
* RPS6KB2/RPS6KB1 inhibits IRS1 by phosphorylation.
* GSK3B inhibits GYS2/GYS1 by phosphorylation.
* TRIB3 inhibits AKT3/AKT2/AKT1.
* PRKAA2 group (PRKAA2, PRKAA1, PRKAB2, PRKAB1, PRKAG1, PRKAG3, PRKAG2) inhibits ACACB by phosphorylation.
* Malonyl-CoA inhibits CPT1B.
* N-Acylsphingosine activates PRKCQ/PRKCB/PRKCD and PTPA.
* PRKCQ/PRKCB/PRKCD inhibits IRS1 by phosphorylation.
* PTPA inhibits AKT3/AKT2/AKT1 by dephosphorylation.
* INS indirectly activates NR1H3/NR1H2 and SREBF1.
* INSR activates IRS2 by phosphorylation.
* IRS1 activates PIK3CD group.
* IRS2 activates PIK3CD group.
* NR1H3/NR1H2 indirectly activates SREBF1.
* SREBF1 induces expression of ACACB.
* PPP1CB group indirectly inhibits PYGB/PYGM/PYGL by dephosphorylation.
* PYGB/PYGM/PYGL indirectly activates D-Glucose.
* D-Fructose acts indirectly on PPARGC1B.
* D-Fructose indirectly activates MLXIP.
* PPARGC1B activates SREBF1 and MLXIP.
* MLXIP induces expression of ACACB.
* D-Glucose acts indirectly on PTPA.
* PTPA activates MLXIP by dephosphorylation.
* PPARGC1A activates PPARA.
* PPARA activates TRIB3.
* FOXO1 induces expression of PCK1/PCK2 and G6PC2/G6PC3/G6PC1.
* G6PC2/G6PC3/G6PC1 indirectly activates D-Glucose.
* PCK1/PCK2 indirectly activates D-Glucose.
* Malonyl-CoA inhibits CPT1A.
* Diacylglycerol activates PRKCE and IKBKB.
* PRKCE activates MAPK8/MAPK9/MAPK10.
* PRKCE inhibits INSR by phosphorylation.
* MAPK8/MAPK9/MAPK10 inhibits IRS2 by phosphorylation.
* INSR activates OGT by phosphorylation.
* IRS1 activates PIK3CD group by phosphorylation.
* PIK3CD group activates Phosphatidylinositol-3,4,5-trisphosphate.
* Phosphatidylinositol-3,4,5-trisphosphate activates PDPK1.
* PDPK1 activates AKT3/AKT2/AKT1 by phosphorylation.
* AKT3/AKT2/AKT1 activates NOS3 by phosphorylation.
* AKT3/AKT2/AKT1 inhibits GSK3B and FOXO1 by phosphorylation.
* NOS3 activates Nitric oxide.
* GYS2/GYS1 glycosylates OGT.
* GYS2/GYS1 activates (Gal)3 (GlcNAc)4 (Man)3.
* OGT inhibits IRS1, PIK3CD group, PDPK1 and AKT3/AKT2/AKT1 by glycosylation.
* OGT glycosylates NOS3, GSK3B, NR1H3/NR1H2 and MLXIP.
* PTEN inhibits Phosphatidylinositol-3,4,5-trisphosphate by dephosphorylation.
* OGA indirectly inhibits OGT.
* IL6 indirectly activates STAT3.
* STAT3 induces expression of SOCS3.
* SOCS3 indirectly inhibits IRS1.
* Nitric oxide inhibits IRS1.
* TNF activates TNFRSF1A.
* TNFRSF1A indirectly activates MAPK8/MAPK9/MAPK10 and IKBKB.
* IKBKB phosphorylates NFKBIA.
* IKBKB inhibits IRS1 by phosphorylation.
* NFKBIA dissociates from NFKB1/RELA.
* NFKB1/RELA indirectly activates NOS3.
* NFKB1/RELA induces expression of IL6 and TNF.
* NOS3 indirectly activates Nitric oxide.
* MAPK8/MAPK9/MAPK10 inhibits IRS1 by phosphorylation.
* SOCS3 acts indirectly on SREBF1.
* SOCS3 inhibits IRS1 and IRS2.
* SREBF1 indirectly inhibits IRS2.
* IKBKB inhibits IRS2 by phosphorylation.
* OGT glycosylates CRTC2 and FOXO1.
* CRTC2 activates CREB1 group (CREB1, CREB3, CREB3L1, CREB3L4, CREB3L2, CREB3L3, CREB5).
* CREB1 group indirectly activates PPARGC1A.
* PPARGC1A activates OGT.

## Genes
* PYGB (124503091): glycogen phosphorylase [K00688; EC 2.4.1.1]
* PYGM (124504873): glycogen phosphorylase [K00688; EC 2.4.1.1]
* PYGL (124512201): glycogen phosphorylase [K00688; EC 2.4.1.1]
* GYS2 (124502618): glycogen synthase [K00693; EC 2.4.1.11]
* GYS1 (124510925): glycogen synthase [K00693; EC 2.4.1.11]
* GFPT1 (124503535): glutamine---fructose-6-phosphate transaminase (isomerizing) [K00820; EC 2.6.1.16]
* GFPT2 (124509341): glutamine---fructose-6-phosphate transaminase (isomerizing) [K00820; EC 2.6.1.16]
* PIK3CD (124514827): phosphatidylinositol-4,5-bisphosphate 3-kinase catalytic subunit alpha/beta/delta [K00922; EC 2.7.1.153]
* PIK3CB (124525968): phosphatidylinositol-4,5-bisphosphate 3-kinase catalytic subunit alpha/beta/delta [K00922; EC 2.7.1.153]
* PIK3CA (124527077): phosphatidylinositol-4,5-bisphosphate 3-kinase catalytic subunit alpha/beta/delta [K00922; EC 2.7.1.153]
* G6PC2 (124514520): glucose-6-phosphatase [K01084; EC 3.1.3.9]
* G6PC3 (124522084): glucose-6-phosphatase [K01084; EC 3.1.3.9]
* G6PC1 (124522255): glucose-6-phosphatase [K01084; EC 3.1.3.9]
* PTEN (124518602): phosphatidylinositol 3,4,5-trisphosphate 3-phosphatase and dual-specificity protein phosphatase PTEN [K01110; EC 3.1.3.16, 3.1.3.48, 3.1.3.67]
* PCK1 (124504096): phosphoenolpyruvate carboxykinase (GTP) [K01596; EC 4.1.1.32]
* PCK2 (124508838): phosphoenolpyruvate carboxykinase (GTP) [K01596; EC 4.1.1.32]
* ACACB (124518440): acetyl-CoA carboxylase / biotin carboxylase 2 [K01946; EC 6.4.1.2, 6.3.4.14, 2.1.3.15]
* NFKB1 (124520800): nuclear factor NF-kappa-B p105 subunit [K02580]
* PIK3R3 (124514527): phosphoinositide-3-kinase regulatory subunit alpha/beta/delta [K02649]
* PIK3R1 (124517840): phosphoinositide-3-kinase regulatory subunit alpha/beta/delta [K02649]
* PIK3R2 (124523730): phosphoinositide-3-kinase regulatory subunit alpha/beta/delta [K02649]
* GSK3B (124526728): glycogen synthase kinase-3 beta isoform X1 [K03083; EC 2.7.11.26]
* TNF (124528979): tumor necrosis factor superfamily, member 2 [K03156]
* TNFRSF1A (124501088): tumor necrosis factor receptor superfamily member 1A [K03158]
* RPS6KA6 (124509118): ribosomal protein S6 kinase alpha-6 [K04373; EC 2.7.11.1]
* RPS6KA3 (124509405): ribosomal protein S6 kinase alpha-3 isoform X1 [K04373; EC 2.7.11.1]
* RPS6KA1 (124516522): ribosomal protein S6 kinase alpha-1 isoform X1 [K04373; EC 2.7.11.1]
* RPS6KA2 (124521992): ribosomal protein S6 kinase alpha-2 isoform X1 [K04373; EC 2.7.11.1]
* MAPK8 (124506951): mitogen-activated protein kinase 8 isoform X1 [K04440; EC 2.7.11.24]
* MAPK9 (124514653): mitogen-activated protein kinase 9 isoform X1 [K04440; EC 2.7.11.24]
* MAPK10 (124520648): mitogen-activated protein kinase 10 isoform X1 [K04440; EC 2.7.11.24]
* AKT3 (124510270): RAC-gamma serine/threonine-protein kinase isoform X1 [K04456; EC 2.7.11.1]
* AKT2 (124511119): RAC-beta serine/threonine-protein kinase [K04456; EC 2.7.11.1]
* AKT1 (124512474): RAC-alpha serine/threonine-protein kinase [K04456; EC 2.7.11.1]
* INS (124527868): insulin [K04526]
* INSR (124523268): insulin receptor [K04527; EC 2.7.10.1]
* RPS6KB2 (124505103): ribosomal protein S6 kinase beta-2 isoform X1 [K04688; EC 2.7.11.1]
* RPS6KB1 (124513164): ribosomal protein S6 kinase beta-1 isoform X1 [K04688; EC 2.7.11.1]
* STAT3 (124522098): signal transducer and activator of transcription 3 [K04692]
* SOCS3 (124522538): suppressor of cytokine signaling 3 [K04696]
* NFKBIA (124508912): NF-kappa-B inhibitor alpha [K04734]
* RELA (124504954): transcription factor p65 [K04735]
* IL6 (124524718): interleukin 6 [K05405]
* PTPRF (124515215): receptor-type tyrosine-protein phosphatase F [K05695; EC 3.1.3.48]
* PTPN1 (124504380): tyrosine-protein phosphatase non-receptor type 1 [K05696; EC 3.1.3.48]
* CREB1 (124516566): cyclic AMP-responsive element-binding protein 1 [K05870]
* PRKCD (124523091): protein kinase C delta type [K06068; EC 2.7.11.13]
* CD36 (124524130): CD36 antigen [K06259]
* PPP1CB (124502925): serine\/threonine-protein phosphatase PP1-beta catalytic subunit [K06269; EC 3.1.3.16]
* PPP1CA (124504709): serine\/threonine-protein phosphatase PP1-alpha catalytic subunit [K06269; EC 3.1.3.16]
* PPP1CC (124518235): serine\/threonine-protein phosphatase PP1-gamma catalytic subunit [K06269; EC 3.1.3.16]
* PDPK1 (124517688): 3-phosphoinositide-dependent protein kinase 1 [K06276; EC 2.7.11.1]
* IRS2 (124513679): insulin receptor substrate 2 [K07187]
* PPP1R3D (124503179): protein phosphatase 1 regulatory subunit 3A/B/C/D/E [K07189]
* PPP1R3C (124506792): protein phosphatase 1 regulatory subunit 3A/B/C/D/E [K07189]
* PPP1R3E (124508826): protein phosphatase 1 regulatory subunit 3A/B/C/D/E [K07189]
* PPP1R3B (124520923): protein phosphatase 1 regulatory subunit 3A/B/C/D/E [K07189]
* PPP1R3A (124523079): protein phosphatase 1 regulatory subunit 3A/B/C/D/E [K07189]
* SLC2A4 (124519562): MFS transporter, SP family, solute carrier family 2 (facilitated glucose transporter), member 4 [K07191]
* SREBF1 (124519677): sterol regulatory element-binding transcription factor 1 [K07197]
* PRKAA2 (124515130): 5'-AMP-activated protein kinase catalytic subunit alpha-2 isoform X1 [K07198; EC 2.7.11.31]
* PRKAA1 (124521983): 5'-AMP-activated protein kinase catalytic subunit alpha-1 isoform X1 [K07198; EC 2.7.11.31]
* PRKAB2 (124515471): 5'-AMP-activated protein kinase, regulatory beta subunit [K07199]
* PRKAB1 (124518202): 5'-AMP-activated protein kinase, regulatory beta subunit [K07199]
* PRKAG1 (124501542): 5'-AMP-activated protein kinase, regulatory gamma subunit [K07200]
* PRKAG3 (124515810): 5'-AMP-activated protein kinase, regulatory gamma subunit [K07200]
* PRKAG2 (124522961): 5'-AMP-activated protein kinase, regulatory gamma subunit [K07200]
* FOXO1 (124511738): forkhead box protein O1 [K07201]
* PPARGC1A (124520204): alpha peroxisome proliferator-activated receptor gamma coactivator 1-alpha [K07202]
* MTOR (124514798): serine/threonine-protein kinase mTOR [K07203; EC 2.7.11.1]
* IKBKB (124521298): inhibitor of nuclear factor kappa-B kinase subunit beta isoform X1 [K07209; EC 2.7.11.10]
* 124514429: tyrosine-protein phosphatase non-receptor type 11 [K07293; EC 3.1.3.48]
* PTPN11 (124518188): tyrosine-protein phosphatase non-receptor type 11 [K07293; EC 3.1.3.48]
* PPARA (124502565): peroxisome proliferator-activated receptor alpha [K07294]
* SLC2A1 (124515644): MFS transporter, SP family, solute carrier family 2 (facilitated glucose transporter), member 1 [K07299]
* SLC2A2 (124526881): MFS transporter, SP family, solute carrier family 2 (facilitated glucose transporter), member 2 [K07593]
* NR1H2 (124510877): liver X receptor beta [K08535]
* NR1H3 (124504923): liver X receptor alpha [K08536]
* SLC27A4 (124504731): long-chain fatty acid transport protein 4 [K08745; EC 6.2.1.-]
* SLC27A1 (124523530): long-chain fatty acid transport protein 1 isoform X1 [K08745; EC 6.2.1.-]
* SLC27A2 (124508059): very long-chain acyl-CoA synthetase isoform X1 [K08746; EC 6.2.1.-, 6.2.1.3]
* SLC27A5 (124522780): bile acyl-CoA synthetase-like isoform X1 [K08748; EC 6.2.1.7]
* SLC27A6 (124515357): solute carrier family 27 (fatty acid transporter), member 6 [K08749]
* CPT1A (124504618): carnitine O-palmitoyltransferase 1, liver isoform [K08765; EC 2.3.1.21]
* SLC27A3 (124521792): solute carrier family 27 member 3 isoform X1 [K08772; EC 6.2.1.-]
* CREB5 (124524308): cyclic AMP-responsive element-binding protein 5 [K09047]
* CREB3 (124501745): cyclic AMP-responsive element-binding protein 3 [K09048]
* CREB3L1 (124506275): cyclic AMP-responsive element-binding protein 3 [K09048]
* CREB3L4 (124521809): cyclic AMP-responsive element-binding protein 3 [K09048]
* CREB3L2 (124523866): cyclic AMP-responsive element-binding protein 3 [K09048]
* CREB3L3 (124524408): cyclic AMP-responsive element-binding protein 3 [K09048]
* MLXIP (124518517): MLX-interacting protein [K09113]
* OGT (124521618): UDP-N-acetylglucosamine--peptide N-acetylglucosaminyltransferase 110 kDa subunit isoform X1 [K09667; EC 2.4.1.255]
* AGT (124518614): angiotensinogen-like [K09821]
* NOS3 (124524465): nitric-oxide synthase, endothelial [K13242; EC 1.14.13.39]
* OGA (124507078): protein O-GlcNAcase / histone acetyltransferase [K15719; EC 3.2.1.169, 2.3.1.48]
* IRS1 (124516592): insulin receptor substrate 1 [K16172]
* CRTC2 (124521777): CREB-regulated transcription coactivator 2 [K16333]
* PTPA (124505007): serine/threonine-protein phosphatase 2A activator [K17605]
* TBC1D4 (124512991): TBC1 domain family member 4 [K17902]
* PPARGC1B (124510143): peroxisome proliferator-activated receptor gamma coactivator 1-beta [K17962]
* PRKCE (124502915): protein kinase C epsilon type [K18050; EC 2.7.11.13]
* PRKCQ (124500975): protein kinase C theta type isoform X1 [K18052; EC 2.7.11.13]
* PRKCZ (124516243): protein kinase C zeta type [K18952; EC 2.7.11.13]
* TRIB3 (124504291): tribbles homolog 3-like [K19518]
* CPT1B (124502379): carnitine O-palmitoyltransferase 1, muscle isoform [K19523; EC 2.3.1.21]
* PRKCB (124517730): protein kinase C beta type isoform X1 [K19662; EC 2.7.11.13]

Name of this pathway: Insulin resistance - Lynx rufus (bobcat)
KEGG pathway lruf04931
Class: Human Diseases > Endocrine and metabolic disease

Insulin resistance is a condition where cells become resistant to the effects of insulin. It is often found in people with health disorders, including obesity, type 2 diabetes mellitus, non-alcoholic fatty liver disease, and cardiovascular diseases. In this diagram multiple mechanisms underlying insulin resistance are shown: (a) increased phosphorylation of IRS (insulin receptor substrate) protein through serine/threonine kinases, such as JNK1 and IKKB, and protein kinase C, (b) increased IRS-1 proteasome degradation via mTOR signaling pathway, (c) decreased activation of signaling molecules including PI3K and AKT, (d) increase in activity of phosphatases including PTPs, PTEN, and PP2A. Regulatory actions such as oxidative stress, mitochondrial dysfunction, accumulation of intracellular lipid derivatives (diacylglycrol and ceramides), and inflammation (via IL-6 and TNFA) contribute to these mechanisms. Consequently, insulin resistance causes reduced GLUT4 translocation, resulting in glucose takeup and glycogen synthesis in skeletal muscle as well as increased hepatic gluconeogenesis and decreased glycogen synthesis in liver. At the bottom of the diagram, interplay between O-GlcNAcylation and serine/threonine phosphorylation is shown. Studies suggested that elevated O-GlcNAc level was correlated to high glucose-induced insulin resistance. Donor UDP-GlcNAc is induced through hexosamine biosynthesis pathway and added to proteins by O-GlcNAc transferase. Elevation of O-GlcNAc modification alters phosphorylation and function of key insulin signaling proteins including IRS-1, PI3K, PDK1, Akt and other transcription factor and cofactors, resulting in the attenuation of insulin signaling cascade.
